Biotin biosynthesis in Hypericibacter adhaerens R5959

Genome GCF_008728835.1 (Alphaproteobacteria); 5 of 8 orthologous groups present.

- UbiE, Ubiquinone/menaquinone biosynthesis C-methylase UbiE/MenG (COG2226): FRZ61_RS00505 (WP_151114448.1, 242 aa), FRZ61_RS01875 (WP_151114692.1, 218 aa), FRZ61_RS03190 (WP_151114943.1, 263 aa), FRZ61_RS06310 (WP_191909323.1, 398 aa), FRZ61_RS10350 (WP_151117251.1, 272 aa), FRZ61_RS10560 (WP_151117319.1, 276 aa), FRZ61_RS11610 (WP_151117739.1, 343 aa), FRZ61_RS12310 (WP_151118000.1, 269 aa), FRZ61_RS13660 (WP_151118252.1, 286 aa), FRZ61_RS14830 (WP_151118470.1, 258 aa), FRZ61_RS17620 (WP_151118962.1, 265 aa), FRZ61_RS19530 (WP_151119303.1, 271 aa), FRZ61_RS20080 (WP_151119404.1, 321 aa), FRZ61_RS21125 (WP_151119590.1, 302 aa), FRZ61_RS22195 (WP_151119788.1, 220 aa), FRZ61_RS22200 (WP_151119789.1, 256 aa), FRZ61_RS24270 (WP_151120212.1, 256 aa), FRZ61_RS26255 (WP_151120592.1, 287 aa)
- CypX, Cytochrome P450 (COG2124; EC 1.14.14.46): FRZ61_RS14760 (WP_151118456.1, 420 aa), FRZ61_RS14795 (WP_151118463.1, 395 aa), FRZ61_RS23665 (WP_151120077.1, 390 aa)
- BioF, 7-keto-8-aminopelargonate synthetase (COG0156; EC 2.3.1.47): FRZ61_RS05010 (WP_151115375.1, 399 aa), FRZ61_RS11735 (WP_151117805.1, 404 aa), FRZ61_RS17775 (WP_151118990.1, 412 aa)
- BioA, Adenosylmethionine-8-amino-7-oxononanoate aminotransferase (COG0161; EC 2.6.1.62): FRZ61_RS05920 (WP_151115682.1, 436 aa), FRZ61_RS06440 (WP_151115852.1, 438 aa), FRZ61_RS08890 (WP_151116716.1, 444 aa), FRZ61_RS11700 (WP_151117787.1, 469 aa), FRZ61_RS13365 (WP_151118196.1, 463 aa), FRZ61_RS13370 (WP_151118197.1, 465 aa), FRZ61_RS18705 (WP_151119153.1, 463 aa), FRZ61_RS21165 (WP_151119598.1, 449 aa), FRZ61_RS22250 (WP_151119797.1, 459 aa)
- BirA2, Biotin-protein ligase (COG0340; EC 6.3.4.15): FRZ61_RS11405 (WP_151117655.1, 259 aa)
Not found in this genome: BioW (COG1424), BioD (COG0132), BioB (COG0502)
